One subsystem of EMBL GEMs Novibacillus thermophilus SG 1, a genome-scale metabolic model of Novibacillus thermophilus SG 1: 21 reactions and 26 genes.
The model file names no subsystems; reactions are grouped by the subsystem or pathway that their identifiers have in BiGG, VMH, KEGG or MetaCyc, so a group may be only a fragment of its pathway.

1. Agmatinase, EC 3.5.3.11
   Agmatine + H2O -> Putrescine + Urea  (cytosol)
   Genes: WP_077719480.1 or WP_077720540.1

2. Putrescine Transaminase, EC 2.6.1.82
   2-Oxoglutarate + Putrescine -> 4-Aminobutanal + L-Glutamate  (cytosol)
   Genes: WP_077720165.1

3. Aminobutyraldehyde dehydrogenase, EC 1.2.1.3
   4-Aminobutanal + H2O + NAD+ -> 4-Aminobutanoate + 2 H+ + NADH  (cytosol)

4. 4-aminobutyrate transaminase, EC 2.6.1.19
   4-Aminobutanoate + 2-Oxoglutarate -> L-Glutamate + Succinic semialdehyde  (cytosol)
   Genes: WP_077719857.1 or WP_077720165.1 or WP_077720172.1

5. N-acetylglutamate synthase, EC 2.3.1.1
   Acetyl-CoA + L-Glutamate -> N-Acetyl-L-glutamate + CoA + H+  (cytosol)
   Genes: WP_077718601.1 or WP_077720935.1

6. Acetylglutamate kinase, EC 2.7.2.8
   N-Acetyl-L-glutamate + ATP -> N-Acetyl-L-glutamyl 5-phosphate + ADP  (cytosol)
   Genes: WP_077720934.1

7. N-acetyl-g-glutamyl-phosphate reductase, EC 1.2.1.38
   N-Acetyl-L-glutamate 5-semialdehyde + NADP+ + Phosphate <-> N-Acetyl-L-glutamyl 5-phosphate + H+ + NADPH  (cytosol)
   Genes: WP_077720936.1

8. Glutamate 5-kinase, EC 2.7.2.11
   ATP + L-Glutamate -> ADP + L-Glutamate 5-phosphate  (cytosol)
   Genes: WP_077718602.1

9. Glutamate-5-semialdehyde dehydrogenase, EC 1.2.1.41
   L-Glutamate 5-phosphate + H+ + NADPH -> L-Glutamate 5-semialdehyde + NADP+ + Phosphate  (cytosol)
   Genes: WP_077718603.1 or WP_077718825.1

10. L-glutamate 5-semialdehyde dehydratase (spontaneous)
   L-Glutamate 5-semialdehyde -> 1-Pyrroline-5-carboxylate + H+ + H2O  (cytosol)
   Genes: none (spontaneous)

11. 1-pyrroline-5-carboxylate dehydrogenase, EC 1.5.1.12
   1-Pyrroline-5-carboxylate + 2 H2O + NAD+ -> L-Glutamate + H+ + NADH  (cytosol)
   Genes: WP_077720392.1

12. Pyrroline-5-carboxylate reductase, EC 1.5.1.2
   1-Pyrroline-5-carboxylate + 2 H+ + NADPH -> NADP+ + L-Proline  (cytosol)
   Genes: WP_077718604.1 or WP_077721267.1

13. Succinate-semialdehyde dehydrogenase (NAD), EC 1.2.1.24
   H2O + NAD+ + Succinic semialdehyde -> 2 H+ + NADH + Succinate  (cytosol)
   Genes: WP_077719348.1 or WP_077719858.1

14. Succinate-semialdehyde dehydrogenase (NADP), EC 1.2.1.79
   H2O + NADP+ + Succinic semialdehyde -> 2 H+ + NADPH + Succinate  (cytosol)
   Genes: WP_077719858.1

15. Carbamoyl-phosphate synthase (glutamine-hydrolysing), EC 6.3.5.5
   2 ATP + L-Glutamine + H2O + Bicarbonate -> 2 ADP + Carbamoyl phosphate + L-Glutamate + 2 H+ + Phosphate  (cytosol)
   Genes: (WP_077719404.1 and WP_077720932.1) or (WP_077720932.1 and WP_077721450.1)

16. Ornithine carbamoyltransferase, EC 2.1.3.3
   Carbamoyl phosphate + Ornithine <-> L-Citrulline + H+ + Phosphate  (cytosol)
   Genes: WP_077720931.1

17. Argininosuccinate synthase, EC 6.3.4.5
   L-Aspartate + ATP + L-Citrulline -> AMP + N(omega)-(L-Arginino)succinate + H+ + Diphosphate  (cytosol)
   Genes: WP_077720930.1

18. Argininosuccinate lyase, EC 4.3.2.1
   N(omega)-(L-Arginino)succinate <-> L-Arginine + Fumarate  (cytosol)
   Genes: WP_077720928.1

19. N-acetylornithine deacetylase
   N-Acetyl-L-glutamate 5-semialdehyde + H2O -> Acetate + L-Glutamate 5-semialdehyde  (cytosol)

20. Ornithine cyclodeaminase, EC 4.3.1.12
   Ornithine -> Ammonium + L-Proline  (cytosol)
   Genes: WP_077720193.1 or WP_077720660.1

21. Ornithine transaminase, EC 2.6.1.13
   2-Oxoglutarate + Ornithine -> L-Glutamate + L-Glutamate 5-semialdehyde  (cytosol)
   Genes: WP_077720181.1

Subsystem: Arginine and proline metabolism